A KEGG organism pathway
Organism: Acetobacterium wieringae (Prokaryotes > Bacteria > Clostridia > Acetobacterium)
Genes are placed on KEGG's reference pathway by orthology. The organism may not use every step.
Only part of this genome's gene assignments is listed here.

Interactions and regulation (reference wiring, genes placed by orthology):
Key: -> activation, -| inhibition, => induced expression, =| repressed expression, --- binding, -+- dissociation, ..> indirect effect, -/- lost interaction, ... state change.
pfkB is linked to beta-D-Fructose 1,6-bisphosphate (relation type not given)
Galactitol is linked to the complex of CHL1_000008 [gatB] + CHL1_000006 [gatA] (relation type not given)
The complex of CHL1_000008 [gatB] + CHL1_000006 [gatA] is linked to Galactitol 1-phosphate (relation type not given)

Genes:
pfkB (CHL1_000304): 1-phosphofructokinase [K00882; EC 2.7.1.56]
CHL1_000305: fructose-specific PTS transporter subunit EIIC [K02770; EC 2.7.1.202]
CHL1_000006: PTS sugar transporter subunit IIA [K02773; EC 2.7.1.200]
CHL1_000008: PTS sugar transporter subunit IIB [K02774; EC 2.7.1.200]
ptsP (CHL1_000959): phosphoenolpyruvate--protein phosphotransferase [K08483; EC 2.7.3.9]

Name of this pathway: Phosphotransferase system (PTS) - Acetobacterium wieringae
KEGG pathway awi02060
Class: Environmental Information Processing > Membrane transport

The phosphoenolpyruvate (PEP)-dependent phosphotransferase system (PTS) is a major mechanism used by bacteria for uptake of carbohydrates, particularly hexoses, hexitols, and disaccharides, where the source of energy is from PEP. The PTS consists of two general components, enzyme I (EI) and histidine phosphocarrier protein (HPr), and of membrane-bound sugar specific permeases (enzymes II). Each enzyme II (EII) complex consists of one or two hydrophobic integral membrane domains (domains C and D) and two hydrophilic domains (domains A and B). EII complexes may exist as distinct proteins or as a single multidomain protein. The PTS catalyzes the uptake of carbohydrates and their conversion into their respective phosphoesters during transport. There are four successive phosphoryl transfers in the PTS. Initial autophosphorylation of EI, using PEP as a substrate, is followed by transfer of the phosphoryl group from EI to HPr. EIIA catalyzes the self-phosphoryl transfer from HPr after which the phosphoryl group is transferred to histidine or cysteine residues of EIIB. The sugar is transported through the membrane-bound EIIC and is phosphorylated by the appropriate sugar-specific EIIB.
